A KEGG organism pathway
Organism: Methylovirgula ligni (Prokaryotes > Bacteria > Alphaproteobacteria > Methylovirgula)
The steps and any description are KEGG's general ones. This genome's genes are matched to them by orthology.

## Interactions and regulation (reference wiring, genes placed by orthology)
* beta-Lactam antibiotics inhibits CWB41_03220 [mrcA]/CWB41_10445 [mrcA]/CWB41_14845 [mrcA], CWB41_10635 [ftsI] and the complex of CWB41_02660 [acrB] group (CWB41_02660 [acrB], CWB41_08820 [acrB], CWB41_09985 [acrB], CWB41_11360 [acrB], CWB41_11685 [acrB]) + CWB41_08825 [acrA]/CWB41_09990 [acrA]/CWB41_11355 [acrA] + CWB41_12000 [tolC] group (CWB41_12000 [tolC], CWB41_08695 [oprM], CWB41_08830 [oprM], CWB41_09995 [oprM]).
* beta-Lactam antibiotics indirectly activates CWB41_02440 [ampG]/CWB41_02825 [ampG].
* CWB41_02440 [ampG]/CWB41_02825 [ampG] indirectly activates CWB41_11665 [nagZ].

## Genes
* CWB41_02440: MFS transporter [K08218]
* CWB41_02825: AmpG family muropeptide MFS transporter [K08218]
* CWB41_11665: beta-N-acetylhexosaminidase [K01207; EC 3.2.1.52]
* CWB41_08825: efflux RND transporter periplasmic adaptor subunit [K03585]
* CWB41_09990: efflux transporter periplasmic adaptor subunit [K03585]
* CWB41_11355: efflux RND transporter periplasmic adaptor subunit [K03585]
* CWB41_02660: hydrophobe/amphiphile efflux-1 family RND transporter [K18138]
* CWB41_08820: RND transporter [K18138]
* CWB41_09985: RND transporter [K18138]
* CWB41_11360: RND transporter [K18138]
* CWB41_11685: ABC transporter permease [K18138]
* CWB41_08695: transporter [K18139]
* CWB41_08830: RND transporter [K18139]
* CWB41_09995: RND transporter [K18139]
* CWB41_12000: channel protein TolC [K12340]
* CWB41_03220: penicillin-binding protein [K05366; EC 2.4.99.28, 3.4.16.4]
* CWB41_10445: penicillin-binding protein [K05366; EC 2.4.99.28, 3.4.16.4]
* CWB41_14845: penicillin-binding protein [K05366; EC 2.4.99.28, 3.4.16.4]
* CWB41_10635: penicillin-binding protein [K03587; EC 3.4.16.4]

The pathway described above: beta-Lactam resistance - Methylovirgula ligni
KEGG pathway mlg01501
Class: Human Diseases > Drug resistance: antimicrobial

The beta-lactam antibiotics are the most widely used group of antibiotics, which exert their effect by interfering with the structural crosslinking of peptidoglycans in bacterial cell walls. Over the past decades, a rapid increase in the number of beta-lactam-resistant clinical isolates is observed. Bacterial resistance to beta-lactam antibiotics can be achieved by any of the following strategies: producing inactivating enzymes called beta-lactamases, altering the beta-lactam targets of penicillin-binding proteins (PBPs), reducing transport of beta-lactams into the periplasmic space via changes in porins, and using the mechanisms for exclusion of beta-lactams by way of efflux pumps. Resistance may result from intrinsic properties of organisms, through gene mutations, and through plasmid- and transposon-specified genes.
